Carbohydrate metabolism > starch metabolism > granule initiation
Anthoceros agrestis, MapMan bin assignment (PLAZA 5.0)

Identifier: 3.2.1
Parent bin: Carbohydrate metabolism > starch metabolism
Child terms with annotated genes: Carbohydrate metabolism > starch metabolism > granule initiation > initiation factor (PTST2) (1); Carbohydrate metabolism > starch metabolism > granule initiation > initiation factor (PTST3) (1); Carbohydrate metabolism > starch metabolism > granule initiation > initiation factor (MRC/PII1) (1)

Carbohydrate metabolism > starch metabolism > granule initiation > initiation factor (PTST2) (1):
- AagrBONN_evm.TU.Sc2ySwM_117.2704

Carbohydrate metabolism > starch metabolism > granule initiation > initiation factor (PTST3) (1):
- AagrBONN_evm.TU.Sc2ySwM_362.2026

Carbohydrate metabolism > starch metabolism > granule initiation > initiation factor (MRC/PII1) (1):
- AagrBONN_evm.TU.Sc2ySwM_228.5616
